A KEGG organism pathway
Organism: Pseudodesulfovibrio thermohalotolerans (Prokaryotes > Bacteria > Thermodesulfobacteriota > Pseudodesulfovibrio)
Genes are placed on KEGG's reference pathway by orthology. The organism may not use every step.
Only part of this genome's gene assignments is listed here.

## Reaction sequence 1
1. UDP-glucose => UDP-glucuronate. UDP-glucose + H2O + 2 NAD+ <=> UDP-glucuronate + 2 NADH + 2 H+ (R00286, EC 1.1.1.22). Catalysed by UDPglucose 6-dehydrogenase: LF599_08420.
2. UDP-glucuronate <=> UDP-D-galacturonate (R01385, EC 5.1.3.6). Catalysed by UDP-glucuronate 4-epimerase: LF599_00030.

## Further reactions
  D-Glucuronate <=> L-Gulonate. L-Gulonate + NADP+ <=> D-Glucuronate + NADPH + H+ (R01481, EC 1.1.1.2). Catalysed by alcohol dehydrogenase (NADP+): LF599_01175.

The pathway described above: Ascorbate and aldarate metabolism - Pseudodesulfovibrio thermohalotolerans
KEGG pathway pthe00053
Class: Metabolism > Carbohydrate metabolism

## Modules complete in this genome
  UDP-GlcA/GalA biosynthesis, UDP-Glc => UDP-GlcA => UDP-GalA (M00999)
